EMBL GEMs Mycobacterium arosiense ATCC BAA 1401 DSM 45069: Arginine and proline metabolism
Organism: Mycobacterium arosiense ATCC BAA 1401 DSM 45069
33 reactions and 30 genes.
The model file names no subsystems; reactions are grouped by the subsystem or pathway that their identifiers have in BiGG, VMH, KEGG or MetaCyc, so a group may be only a fragment of its pathway.

reaction | equation | compartment | EC | gene rule | PMID
Acetylornithine deacetylase | N2-Acetyl-L-ornithine + H2O => Acetate + Ornithine | cytosol | 3.5.1.16 | WP_083064979.1 | -
Ornithine carbamoyltransferase | Carbamoyl phosphate + Ornithine <=> L-Citrulline + H+ + Phosphate | cytosol | 2.1.3.3 | WP_083062770.1 | -
Argininosuccinate synthase | L-Aspartate + ATP + L-Citrulline => AMP + N(omega)-(L-Arginino)succinate + H+ + Diphosphate | cytosol | 6.3.4.5 | WP_083062768.1 or WP_083065888.1 | -
Argininosuccinate lyase | N(omega)-(L-Arginino)succinate <=> L-Arginine + Fumarate | cytosol | 4.3.2.1 | WP_083062881.1 | -
Arginine decarboxylase | L-Arginine + H+ => Agmatine + CO2 | cytosol | 4.1.1.19 | WP_083062981.1 or WP_083065346.1 | -
Agmatinase | Agmatine + H2O => Putrescine + Urea | cytosol | 3.5.3.11 | - | -
Putrescine Transaminase | 2-Oxoglutarate + Putrescine => 4-Aminobutanal + L-Glutamate | cytosol | 2.6.1.82 | - | -
Aminobutyraldehyde dehydrogenase | 4-Aminobutanal + H2O + Nicotinamide adenine dinucleotide => 4-Aminobutanoate + 2 H+ + Nicotinamide adenine dinucleotide - reduced | cytosol | 1.2.1.3 | WP_083067282.1 | -
4-aminobutyrate transaminase | 4-Aminobutanoate + 2-Oxoglutarate => L-Glutamate + Succinic semialdehyde | cytosol | 2.6.1.19 | WP_083064812.1 or WP_083066510.1 | -
N-acetylglutamate synthase | Acetyl-CoA + L-Glutamate => N-Acetyl-L-glutamate + Coenzyme A + H+ | cytosol | 2.3.1.1 | WP_083062883.1 or WP_083063804.1 | -
Acetylglutamate kinase | N-Acetyl-L-glutamate + ATP => N-Acetyl-L-glutamyl 5-phosphate + ADP | cytosol | 2.7.2.8 | WP_083062771.1 | -
N-acetyl-g-glutamyl-phosphate reductase | N-Acetyl-L-glutamate 5-semialdehyde + Nicotinamide adenine dinucleotide phosphate + Phosphate <=> N-Acetyl-L-glutamyl 5-phosphate + H+ + Nicotinamide adenine dinucleotide phosphate - reduced | cytosol | 1.2.1.38 | WP_083062772.1 | -
Acetylornithine transaminase | N2-Acetyl-L-ornithine + 2-Oxoglutarate <=> N-Acetyl-L-glutamate 5-semialdehyde + L-Glutamate | cytosol | 2.6.1.11 | WP_083062882.1 | -
N-acetylornithine deacetylase | N-Acetyl-L-glutamate 5-semialdehyde + H2O => Acetate + L-Glutamate 5-semialdehyde | cytosol | - | WP_083064979.1 | -
L-glutamate 5-semialdehyde dehydratase (spontaneous) | L-Glutamate 5-semialdehyde => 1-Pyrroline-5-carboxylate + H+ + H2O | cytosol | - | none (spontaneous) | -
1-pyrroline-5-carboxylate dehydrogenase | 1-Pyrroline-5-carboxylate + 2 H2O + Nicotinamide adenine dinucleotide => L-Glutamate + H+ + Nicotinamide adenine dinucleotide - reduced | cytosol | 1.5.1.12 | WP_083065077.1 | -
Glutamate 5-kinase | ATP + L-Glutamate => ADP + L-Glutamate 5-phosphate | cytosol | 2.7.2.11 | WP_083062906.1 | -
Glutamate-5-semialdehyde dehydrogenase | L-Glutamate 5-phosphate + H+ + Nicotinamide adenine dinucleotide phosphate - reduced => L-Glutamate 5-semialdehyde + Nicotinamide adenine dinucleotide phosphate + Phosphate | cytosol | 1.2.1.41 | WP_083062915.1 | -
Glutamate 5 semialdehyde dehydrogenase | L-Glutamate 5-phosphate + H+ + Nicotinamide adenine dinucleotide - reduced => L-Glutamate 5-semialdehyde + Nicotinamide adenine dinucleotide + Phosphate | cytosol | 1.2.1.41 | WP_083062915.1 | -
2-keto-4-methylthiobutyrate transamination | L-Glutamate + 2-keto-4-methylthiobutyrate => 2-Oxoglutarate + L-Methionine | cytosol | 2.6.1.5, 2.6.1.57 | WP_083062724.1 | -
Pyrroline-5-carboxylate reductase | 1-Pyrroline-5-carboxylate + 2 H+ + Nicotinamide adenine dinucleotide phosphate - reduced => Nicotinamide adenine dinucleotide phosphate + L-Proline | cytosol | 1.5.1.2 | WP_083066516.1 | -
Proline dehydrogenase | Flavin adenine dinucleotide oxidized + L-Proline => 1-Pyrroline-5-carboxylate + Flavin adenine dinucleotide reduced + H+ | cytosol | 1.5.99.8 | WP_083065076.1 | -
Pyrroline-5-carboxylate reductase(nadh) | 1-Pyrroline-5-carboxylate + 2 H+ + Nicotinamide adenine dinucleotide - reduced => Nicotinamide adenine dinucleotide + L-Proline | cytosol | 1.5.99.8 | WP_083066516.1 | -
Succinate-semialdehyde dehydrogenase (NAD) | H2O + Nicotinamide adenine dinucleotide + Succinic semialdehyde => 2 H+ + Nicotinamide adenine dinucleotide - reduced + Succinate | cytosol | 1.2.1.24 | WP_083063259.1 or WP_083065840.1 or (WP_083064519.1 and WP_083064621.1) | -
Succinate-semialdehyde dehydrogenase (NADP) | H2O + Nicotinamide adenine dinucleotide phosphate + Succinic semialdehyde => 2 H+ + Nicotinamide adenine dinucleotide phosphate - reduced + Succinate | cytosol | 1.2.1.79 | WP_083063749.1 or WP_083064519.1 or WP_083064621.1 or WP_083065840.1 or (WP_083064519.1 and WP_083064621.1) | -
Spermidine synthase | S-Adenosylmethioninamine + Putrescine => 5-Methylthioadenosine + H+ + Spermidine | cytosol | 2.5.1.16 | WP_083066508.1 | -
5  methylthioadenosine phosphorylase | 5-Methylthioadenosine + Phosphate => Adenine + 5-Methylthio-5-deoxy-D-ribose 1-phosphate | cytosol | 2.4.2.28 | WP_083063453.1 | -
5-methylthioribose-1-phosphate isomerase | 5-Methylthio-5-deoxy-D-ribose 1-phosphate <=> 5-Methylthio-5-deoxy-D-ribulose 1-phosphate | cytosol | 5.3.1.23 | - | -
5-Methylthio-5-deoxy-D-ribulose 1-phosphate dehydratase | 5-Methylthio-5-deoxy-D-ribulose 1-phosphate => H2O + 2,3-diketo-5-methylthio-1-phosphopentane | cytosol | 4.2.1.109 | - | -
2,3-diketo-5-methylthio-1-phosphopentane degradation reaction | H2O + O2 + 2,3-diketo-5-methylthio-1-phosphopentane => Formate + 2 H+ + Phosphate + 2-keto-4-methylthiobutyrate | cytosol | - | - | -
Ornithine Decarboxylase | H+ + Ornithine => CO2 + Putrescine | cytosol | 4.1.1.17 | WP_083062981.1 | -
Adenosylmethionine decarboxylase | S-Adenosyl-L-methionine + H+ => S-Adenosylmethioninamine + CO2 | cytosol | 4.1.1.50 | - | -
Carbamoyl-phosphate synthase (glutamine-hydrolysing) | 2 ATP + L-Glutamine + H2O + Bicarbonate => 2 ADP + Carbamoyl phosphate + L-Glutamate + 2 H+ + Phosphate | cytosol | 6.3.5.5 | WP_083067181.1 or WP_083067182.1 | -

Genes: WP_083064812.1, WP_083066510.1, WP_083067282.1, WP_083062771.1, WP_083062883.1, WP_083063804.1, WP_083064979.1, WP_083062882.1, WP_083062772.1, WP_083062981.1, WP_083065346.1, WP_083062881.1, WP_083062768.1, WP_083065888.1, WP_083067181.1, WP_083067182.1, WP_083062915.1, WP_083062906.1, WP_083063453.1, WP_083062770.1, WP_083065077.1, WP_083066516.1, WP_083065076.1, WP_083066508.1, WP_083063259.1, WP_083065840.1, WP_083064519.1, WP_083064621.1, WP_083063749.1, WP_083062724.1